Nutrient uptake > nitrogen assimilation > ammonium assimilation
Oryza alta, MapMan bin assignment (PLAZA 5.0)

Identifier: 25.1.4
Parent bin: Nutrient uptake > nitrogen assimilation
Child terms with annotated genes: Nutrient uptake > nitrogen assimilation > ammonium assimilation > glutamine synthetase activities (7); Nutrient uptake > nitrogen assimilation > ammonium assimilation > glutamate synthase activities (5)

Nutrient uptake > nitrogen assimilation > ammonium assimilation > glutamine synthetase activities (7):
GWHGAZTO001252 GWHGAZTO020655 GWHGAZTO022849 GWHGAZTO031906 GWHGAZTO045889 GWHGAZTO072290 GWHGAZTO076252

Nutrient uptake > nitrogen assimilation > ammonium assimilation > glutamate synthase activities (5):
GWHGAZTO004416, GWHGAZTO045417, GWHGAZTO056754, GWHGAZTO085035, GWHGAZTO092900
